L-cysteine biosynthesis in Cognatishimia maritima

Class: Amino-acid biosynthesis. Proteins placed by automatic annotation (unreviewed entries).

Sub-pathway: L-cysteine from L-serine
Step 1 of 2: serine O-acetyltransferase (EC 2.3.1.30). Genes: SAMN04488044_0658 (A0A1M5JHT7)
  L-serine + acetyl-CoA = O-acetyl-L-serine + CoA [RHEA:24560]
